Organism: Homo sapiens
Evidence: text mining, prediction, high-throughput screens or automatic expansion of pathway diagrams; not curated as such by hand

Text-mined or predicted regulation:
- Transcription factors without a cited paper, each regulates transcription of [this gene product]: CTCF [ENCODE-proximal, PAZAR, DoRothEA confidence D]; CTCFL, GFI1B, KLF9, NEUROD1, NR2F1, NR4A1, SETDB1, SMAD1, SREBF1, TFDP1, THAP1, ZKSCAN1 [ReMap, DoRothEA confidence D]; E2F4, EGR1, ESR1, ETS1, FOS, FOXA1, MITF [PAZAR, DoRothEA confidence D]; RAD21 [ENCODE-proximal]; TFAP2C [JASPAR, PAZAR, DoRothEA confidence C]; ZBTB7A [ENCODE-proximal, ReMap, DoRothEA confidence D]; ZNF263 [ENCODE-proximal, PAZAR, ReMap, DoRothEA confidence B]

Target: RTN4R
Identifier: Q9BZR6
Protein name: Reticulon-4 receptor